Organism: Chitinimonas taiwanensis DSM 18899. Proteins placed by automatic annotation (unreviewed entries).

Sub-pathway: glycolate from 2-phosphoglycolate
Step 1 of 1: phosphoglycolate phosphatase (EC 3.1.3.18). Genes: SAMN02745887_03524 (A0A1K2HRE3)
  2-phosphoglycolate + H2O = glycolate + phosphate [RHEA:14369]

Pathway: glycolate biosynthesis (organic acid metabolism) in Chitinimonas taiwanensis DSM 18899.
